Organism: Trichoderma virens Gv29-8. Proteins placed by automatic annotation (unreviewed entries).

Sub-pathway: S-adenosyl-L-methionine from L-methionine
Step 1 of 1: methionine adenosyltransferase (EC 2.5.1.6). Genes: TRIVIDRAFT_87758 (G9NA55)
  L-methionine + ATP + H2O = S-adenosyl-L-methionine + phosphate + diphosphate [RHEA:21080]

Not placed at a step:
Other members. Genes: TRIVIDRAFT_35388 (G9MHJ1)

Pathway: S-adenosyl-L-methionine biosynthesis (amino-acid biosynthesis) in Trichoderma virens Gv29-8.
